N(7)-methylguanine-tRNA biosynthesis in Aquaticitalea lipolytica

Class: tRNA modification. Proteins placed by automatic annotation (unreviewed entries).

Member: tRNA (guanine(46)-N(7))-methyltransferase (EC 2.1.1.33). Genes: trmB (GCM10011531_10670, A0A8J2X9K3)
  guanosine(46) in tRNA + S-adenosyl-L-methionine = N(7)-methylguanosine(46) in tRNA + S-adenosyl-L-homocysteine [RHEA:42708]
